Purine metabolism - Fannyhessea vaginae
KEGG pathway fvg00230
Organism: Fannyhessea vaginae (Prokaryotes > Bacteria > Actinomycetota > Fannyhessea)
Projected from a reference pathway through KEGG orthologs, so not all of it need apply to this organism.
Class: Metabolism > Nucleotide metabolism

## De novo purine biosynthesis, PRPP + glutamine => IMP (module M00048, complete in this genome)
1) 5-Phospho-alpha-D-ribose 1-diphosphate + L-Glutamine => 5-Phosphoribosylamine. 5-Phosphoribosylamine + Diphosphate + L-Glutamate <=> L-Glutamine + 5-Phospho-alpha-D-ribose 1-diphosphate + H2O (R01072, EC 2.4.2.14). Catalysed by amidophosphoribosyltransferase: I6G91_04110.
2) 5-Phosphoribosylamine => 5'-Phosphoribosylglycinamide. ATP + 5-Phosphoribosylamine + Glycine <=> ADP + Orthophosphate + 5'-Phosphoribosylglycinamide (R04144, EC 6.3.4.13). Catalysed by phosphoribosylamine---glycine ligase: purD (I6G91_04095).
3) 5'-Phosphoribosylglycinamide => 5'-Phosphoribosyl-N-formylglycinamide. 10-Formyltetrahydrofolate + 5'-Phosphoribosylglycinamide <=> Tetrahydrofolate + 5'-Phosphoribosyl-N-formylglycinamide (R04325, EC 2.1.2.2). Catalysed by phosphoribosylglycinamide formyltransferase 1: purN (I6G91_04100).
4) 5'-Phosphoribosyl-N-formylglycinamide => 2-(Formamido)-N1-(5'-phosphoribosyl)acetamidine. ATP + 5'-Phosphoribosyl-N-formylglycinamide + L-Glutamine + H2O <=> ADP + Orthophosphate + 2-(Formamido)-N1-(5'-phosphoribosyl)acetamidine + L-Glutamate (R04463, EC 6.3.5.3). Catalysed by phosphoribosylformylglycinamidine synthase subunit PurS: purS (I6G91_04125); phosphoribosylformylglycinamidine synthase subunit PurQ / glutaminase: purQ (I6G91_04120); phosphoribosylformylglycinamidine synthase subunit PurL: purL (I6G91_04115).
5) 2-(Formamido)-N1-(5'-phosphoribosyl)acetamidine => Aminoimidazole ribotide. ATP + 2-(Formamido)-N1-(5'-phosphoribosyl)acetamidine <=> ADP + Orthophosphate + Aminoimidazole ribotide (R04208, EC 6.3.3.1). Catalysed by phosphoribosylformylglycinamidine cyclo-ligase: I6G91_04105.
6) Aminoimidazole ribotide => 5-Carboxyamino-1-(5-phospho-D-ribosyl)imidazole. ATP + Aminoimidazole ribotide + HCO3- <=> ADP + Orthophosphate + 5-Carboxyamino-1-(5-phospho-D-ribosyl)imidazole (R07404, EC 6.3.4.18). Catalysed by 5-(carboxyamino)imidazole ribonucleotide synthase: purK (I6G91_04135).
7) 5-Carboxyamino-1-(5-phospho-D-ribosyl)imidazole <=> 1-(5-Phospho-D-ribosyl)-5-amino-4-imidazolecarboxylate (R07405, EC 5.4.99.18). Catalysed by 5-(carboxyamino)imidazole ribonucleotide mutase: purE (I6G91_04140).
8) 1-(5-Phospho-D-ribosyl)-5-amino-4-imidazolecarboxylate <=> 1-(5'-Phosphoribosyl)-5-amino-4-(N-succinocarboxamide)-imidazole. ATP + 1-(5-Phospho-D-ribosyl)-5-amino-4-imidazolecarboxylate + L-Aspartate <=> ADP + Orthophosphate + 1-(5'-Phosphoribosyl)-5-amino-4-(N-succinocarboxamide)-imidazole (R04591, EC 6.3.2.6). Catalysed by phosphoribosylaminoimidazole-succinocarboxamide synthase: I6G91_04130.
9) 1-(5'-Phosphoribosyl)-5-amino-4-(N-succinocarboxamide)-imidazole <=> 1-(5'-Phosphoribosyl)-5-amino-4-imidazolecarboxamide. 1-(5'-Phosphoribosyl)-5-amino-4-(N-succinocarboxamide)-imidazole <=> Fumarate + 1-(5'-Phosphoribosyl)-5-amino-4-imidazolecarboxamide (R04559, EC 4.3.2.2). Catalysed by adenylosuccinate lyase: I6G91_04965.
10) 1-(5'-Phosphoribosyl)-5-amino-4-imidazolecarboxamide => 1-(5'-Phosphoribosyl)-5-formamido-4-imidazolecarboxamide. 10-Formyltetrahydrofolate + 1-(5'-Phosphoribosyl)-5-amino-4-imidazolecarboxamide <=> Tetrahydrofolate + 1-(5'-Phosphoribosyl)-5-formamido-4-imidazolecarboxamide (R04560, EC 2.1.2.3). Catalysed by phosphoribosylaminoimidazolecarboxamide formyltransferase / IMP cyclohydrolase: purH (I6G91_00025).
11) 1-(5'-Phosphoribosyl)-5-formamido-4-imidazolecarboxamide <=> IMP. IMP + H2O <=> 1-(5'-Phosphoribosyl)-5-formamido-4-imidazolecarboxamide (R01127, EC 3.5.4.10). Catalysed by phosphoribosylaminoimidazolecarboxamide formyltransferase / IMP cyclohydrolase: purH.

## Guanine ribonucleotide biosynthesis, IMP => GDP,GTP (module M00050, partly present)
1) IMP => Xanthosine 5'-phosphate. IMP + NAD+ + H2O <=> Xanthosine 5'-phosphate + NADH + H+ (R01130, EC 1.1.1.205). Catalysed by IMP dehydrogenase: I6G91_01565.
2) Xanthosine 5'-phosphate => GMP. ATP + Xanthosine 5'-phosphate + Ammonia <=> AMP + Diphosphate + GMP (R01230, EC 6.3.5.2). Catalysed by GMP synthase (glutamine-hydrolysing): guaA (I6G91_00940). Alternatively: ATP + Xanthosine 5'-phosphate + L-Glutamine + H2O <=> AMP + Diphosphate + GMP + L-Glutamate (R01231, EC 6.3.5.2). Catalysed by GMP synthase (glutamine-hydrolysing): guaA.
3) GMP <=> GDP. ATP + GMP <=> ADP + GDP (R00332, EC 2.7.4.8). Catalysed by guanylate kinase: gmk (I6G91_01790).
4) GDP <=> GTP. Reaction R00330. No gene is listed for this step.

## Adenine ribonucleotide biosynthesis, IMP => ADP,ATP (module M00049, partly present)
1) IMP => N6-(1,2-Dicarboxyethyl)-AMP. GTP + IMP + L-Aspartate <=> GDP + Orthophosphate + N6-(1,2-Dicarboxyethyl)-AMP (R01135, EC 6.3.4.4). Catalysed by adenylosuccinate synthase: I6G91_04760.
2) N6-(1,2-Dicarboxyethyl)-AMP => AMP. N6-(1,2-Dicarboxyethyl)-AMP <=> Fumarate + AMP (R01083, EC 4.3.2.2). Catalysed by adenylosuccinate lyase: I6G91_04965.
3) AMP <=> ADP. ATP + AMP <=> 2 ADP (R00127, EC 2.7.4.3). Catalysed by adenylate kinase: I6G91_05550.
4) ADP <=> ATP. Reaction R00331. No gene is listed for this step.

## Further reactions
  Adenosine => Inosine. Adenosine + H2O <=> Inosine + Ammonia (R01560, EC 3.5.4.4). Catalysed by purine-nucleoside/S-methyl-5'-thioadenosine phosphorylase / adenosine deaminase: I6G91_00755.
  Inosine <=> Hypoxanthine. Inosine + Orthophosphate <=> Hypoxanthine + alpha-D-Ribose 1-phosphate (R01863, EC 2.4.2.1). Catalysed by purine-nucleoside/S-methyl-5'-thioadenosine phosphorylase / adenosine deaminase: I6G91_00755.
  Guanosine <=> Guanine. Guanosine + Orthophosphate <=> Guanine + alpha-D-Ribose 1-phosphate (R02147, EC 2.4.2.1). Catalysed by purine-nucleoside/S-methyl-5'-thioadenosine phosphorylase / adenosine deaminase: I6G91_00755.
  D-Ribose 5-phosphate => 5-Phospho-alpha-D-ribose 1-diphosphate. ATP + D-Ribose 5-phosphate <=> AMP + 5-Phospho-alpha-D-ribose 1-diphosphate (R01049, EC 2.7.6.1). Catalysed by ribose-phosphate pyrophosphokinase: I6G91_05650.
  1-(5'-Phosphoribosyl)-5-amino-4-imidazolecarboxamide <=> 5-Amino-4-imidazolecarboxyamide. 1-(5'-Phosphoribosyl)-5-amino-4-imidazolecarboxamide + Diphosphate <=> 5-Amino-4-imidazolecarboxyamide + 5-Phospho-alpha-D-ribose 1-diphosphate (R04378, EC 2.4.2.7). Catalysed by adenine phosphoribosyltransferase: I6G91_00030, I6G91_02050.
  Adenine => Hypoxanthine. Adenine + H2O <=> Hypoxanthine + Ammonia (R01244, EC 3.5.4.2). Catalysed by adenine deaminase: add (I6G91_00470).
  Hypoxanthine => IMP. IMP + Diphosphate <=> Hypoxanthine + 5-Phospho-alpha-D-ribose 1-diphosphate (R01132, EC 2.4.2.8). Catalysed by hypoxanthine phosphoribosyltransferase: hpt (I6G91_04035).
  dAMP <=> dADP. ATP + dAMP <=> ADP + dADP (R01547, EC 2.7.4.3). Catalysed by adenylate kinase: I6G91_05550.
  AMP <=> Adenine. AMP + Diphosphate <=> Adenine + 5-Phospho-alpha-D-ribose 1-diphosphate (R00190, EC 2.4.2.7). Catalysed by adenine phosphoribosyltransferase: I6G91_00030, I6G91_02050.
  Adenosine <=> Adenine. Adenosine + Orthophosphate <=> Adenine + alpha-D-Ribose 1-phosphate (R01561, EC 2.4.2.1). Catalysed by purine-nucleoside/S-methyl-5'-thioadenosine phosphorylase / adenosine deaminase: I6G91_00755.
  Xanthine => Xanthosine 5'-phosphate. Xanthosine 5'-phosphate + Diphosphate <=> Xanthine + 5-Phospho-alpha-D-ribose 1-diphosphate (R02142, EC 2.4.2.8). Catalysed by hypoxanthine phosphoribosyltransferase: hpt.
  Carbamoyl phosphate => HCO3- + Ammonia. ATP + Ammonia + HCO3- <=> ADP + Carbamoyl phosphate + H2O (R00150, EC 2.7.2.2). Catalysed by carbamate kinase: arcC (I6G91_03250).
  ADP => dADP. dADP + Thioredoxin disulfide + H2O <=> Thioredoxin + ADP (R02017, EC 1.17.4.1). Catalysed by ribonucleoside-diphosphate reductase alpha chain: nrdE (I6G91_04595); ribonucleoside-diphosphate reductase beta chain: nrdF (I6G91_04605).
  ATP => dATP. ATP + Formate <=> dATP + CO2 + H2O (R11634, EC 1.1.98.6). Catalysed by ribonucleoside-triphosphate reductase (formate): nrdD (I6G91_05720).
  Guanine => GMP. GMP + Diphosphate <=> Guanine + 5-Phospho-alpha-D-ribose 1-diphosphate (R01229, EC 2.4.2.8). Catalysed by hypoxanthine phosphoribosyltransferase: hpt.
  GDP => dGDP. dGDP + Thioredoxin disulfide + H2O <=> GDP + Thioredoxin (R02019, EC 1.17.4.1). Catalysed by ribonucleoside-diphosphate reductase alpha chain: nrdE; ribonucleoside-diphosphate reductase beta chain: nrdF.
  dGTP => dGMP. dGTP + H2O <=> dGMP + Diphosphate (R01855, EC 3.6.1.-). Catalysed by XTP/dITP diphosphohydrolase: rdgB (I6G91_04205).
  dGMP <=> dGDP. ATP + dGMP <=> ADP + dGDP (R02090, EC 2.7.4.8). Catalysed by guanylate kinase: gmk.
  N6-Succino-2-amino-2'-deoxyadenylate => dZMP. N6-Succino-2-amino-2'-deoxyadenylate <=> dZMP + Fumarate (R12851, EC 4.3.2.2). Catalysed by adenylosuccinate lyase: I6G91_04965.
  dZMP => dZDP. dZMP + ATP <=> dZDP + ADP (R12852, EC 2.7.4.8). Catalysed by guanylate kinase: gmk.
  dGTP => Deoxyguanosine. dGTP + H2O <=> Deoxyguanosine + Triphosphate (R01856, EC 3.1.5.1). Catalysed by dGTPase: I6G91_00500.
  GTP => Guanosine 3'-diphosphate 5'-triphosphate. ATP + GTP <=> AMP + Guanosine 3'-diphosphate 5'-triphosphate (R00429, EC 2.7.6.5). Catalysed by GTP diphosphokinase / guanosine-3',5'-bis(diphosphate) 3'-diphosphatase: I6G91_00110.
  Guanosine 3'-diphosphate 5'-triphosphate <=> Guanosine 3',5'-bis(diphosphate). Guanosine 3'-diphosphate 5'-triphosphate + H2O <=> Guanosine 3',5'-bis(diphosphate) + Orthophosphate (R03409, EC 3.6.1.11, 3.6.1.40). Catalysed by exopolyphosphatase / guanosine-5'-triphosphate,3'-diphosphate pyrophosphatase: I6G91_04530.
  Guanosine 3',5'-bis(diphosphate) <=> GDP. Guanosine 3',5'-bis(diphosphate) + H2O <=> GDP + Diphosphate (R00336, EC 3.1.7.2). Catalysed by GTP diphosphokinase / guanosine-3',5'-bis(diphosphate) 3'-diphosphatase: I6G91_00110.
  GTP => dGTP. GTP + Formate <=> dGTP + CO2 + H2O (R11633, EC 1.1.98.6). Catalysed by ribonucleoside-triphosphate reductase (formate): nrdD.
  ITP => IMP. ITP + H2O <=> IMP + Diphosphate (R00720, EC 3.6.1.66). Catalysed by XTP/dITP diphosphohydrolase: rdgB.
  ADP-ribose => D-Ribose 5-phosphate. ADP-ribose + H2O <=> AMP + D-Ribose 5-phosphate (R01054, EC 3.6.1.13, 3.6.1.-). Catalysed by ADP-ribose diphosphatase: I6G91_04750.
  alpha-D-Ribose 1-phosphate <=> D-Ribose 5-phosphate (R01057, EC 5.4.2.2). Catalysed by phosphoglucomutase: I6G91_03205.
  XTP => Xanthosine 5'-phosphate. XTP + H2O <=> Xanthosine 5'-phosphate + Diphosphate (R02720, EC 3.6.1.66). Catalysed by XTP/dITP diphosphohydrolase: rdgB.
  dITP => 2'-Deoxyinosine 5'-phosphate. dITP + H2O <=> 2'-Deoxyinosine 5'-phosphate + Diphosphate (R03531, EC 3.6.1.66). Catalysed by XTP/dITP diphosphohydrolase: rdgB.

## Modules complete in this genome
  De novo purine biosynthesis, PRPP + glutamine => IMP (M00048)
  PRPP biosynthesis, ribose-5P => PRPP (M00005)
